Organism: Phytopseudomonas daroniae. Proteins placed by automatic annotation (unreviewed entries).

Member: chorismate lyase (EC 4.1.3.40). Genes: ubiC (DNK06_10410, A0A4Q9QLS7)
  chorismate = 4-hydroxybenzoate + pyruvate [RHEA:16505]
Member: 4-hydroxybenzoate polyprenyltransferase (EC 2.5.1.39). Genes: ubiA (DNK06_10405, A0A4V2KAT1)
  all-trans-octaprenyl diphosphate + 4-hydroxybenzoate = 4-hydroxy-3-(all-trans-octaprenyl)benzoate + diphosphate [RHEA:27782]
Member: 2-methoxy-6-polyprenyl-1,4-benzoquinol methylase (EC 2.1.1.201); demethylmenaquinone methyltransferase (EC 2.1.1.163). Genes: ubiE (DNK06_01020, A0A4Q9QSC6)
  a 2-methoxy-6-(all-trans-polyprenyl)benzene-1,4-diol + S-adenosyl-L-methionine = a 5-methoxy-2-methyl-3-(all-trans-polyprenyl)benzene-1,4-diol + S-adenosyl-L-homocysteine + H(+) [RHEA:28286]
  a 2-demethylmenaquinol + S-adenosyl-L-methionine = a menaquinol + S-adenosyl-L-homocysteine + H(+) [RHEA:42640]
Member: 4-hydroxy-3-polyprenylbenzoate decarboxylase (EC 4.1.1.98). Genes: ubiD (DNK06_22195, A0A4Q9QH91)
  a 4-hydroxy-3-(all-trans-polyprenyl)benzoate + H(+) = a 2-(all-trans-polyprenyl)phenol + CO2 [RHEA:41680]
Member: 3-demethylubiquinol 3-O-methyltransferase (EC 2.1.1.64); 2-polyprenyl-6-hydroxyphenol methylase (EC 2.1.1.222). Genes: ubiG (DNK06_20835, A0A4Q9QGT8)
  a 3-demethylubiquinol + S-adenosyl-L-methionine = a ubiquinol + S-adenosyl-L-homocysteine + H(+) [RHEA:44380]
  a 3-(all-trans-polyprenyl)benzene-1,2-diol + S-adenosyl-L-methionine = a 2-methoxy-6-(all-trans-polyprenyl)phenol + S-adenosyl-L-homocysteine + H(+) [RHEA:31411]
Member: 3-demethoxyubiquinol 3-hydroxylase (EC 1.14.99.60). Genes: coq7 (DNK06_16265, A0A4Q9QJC6)
  a 5-methoxy-2-methyl-3-(all-trans-polyprenyl)benzene-1,4-diol + AH2 + O2 = a 3-demethylubiquinol + A + H2O [RHEA:50908]
Other members. Genes: DNK06_22250 (A0A4Q9QHA2), DNK06_13955 (A0A4Q9QLA9), ubiJ (DNK06_01025, A0A4Q9QT74), ubiB (DNK06_01030, A0A4Q9QTI5), ubiK (DNK06_01505, A0A4Q9QTR8), DNK06_22260 (A0A4V2KA83)

Pathway: ubiquinone biosynthesis (cofactor biosynthesis) in Phytopseudomonas daroniae.
